Gut microbiome atlas model msp_0252: Porphyrin and chlorophyll metabolism
Organism: unclassified Ruminiclostridium (metagenomic species pangenome msp_0252)
22 reactions.
The model file names no subsystems; reactions are grouped by the subsystem or pathway that their identifiers have in BiGG, VMH, KEGG or MetaCyc, so a group may be only a fragment of its pathway.

1. 5-Aminolevulinate hydro-lyase(adding 5-aminolevulinate and (rxn00029), EC 4.2.1.24
   2 5-Aminolevulinate → 2 H2O + H+ + Porphobilinogen  (cytosol)

2. Porphobilinogen ammonia-lyase (polymerizing) (rxn00060), EC 2.5.1.61, 4.3.1.8
   H2O + 4 Porphobilinogen → 4 NH3 + Hydroxymethylbilane  (cytosol)

3. Hydroxymethylbilane hydro-lyase(cyclizing) (rxn02264), EC 4.2.1.75
   Hydroxymethylbilane ⇌ H2O + UroporphyrinogenIII  (cytosol)

4. Uroporphyrinogen-III carboxy-lyase (rxn02288), EC 4.1.1.37
   4 H+ + UroporphyrinogenIII ⇌ 4 CO2 + CoproporphyrinogenIII  (cytosol)

5. Coproporphyrinogen:oxygen oxidoreductase(decarboxylating) (rxn02303), EC 1.3.3.3
   O2 + 2 H+ + CoproporphyrinogenIII → 2 H2O + 2 CO2 + ProtoporphyrinogenIX  (cytosol)

6. coproporphyrinogen-III:S-adenosyl-L-methionine (rxn04704), EC 1.3.99.22
   2 S-Adenosyl-L-methionine + CoproporphyrinogenIII ⇌ 2 CO2 + 2 L-Methionine + ProtoporphyrinogenIX + 2 5'-Deoxyadenosine  (cytosol)

7. (S)-4-Amino-5-oxopentanoate 4,5-aminomutase (rxn01629), EC 5.4.3.8
   5-Aminolevulinate ⇌ L-Glutamate1-semialdehyde  (cytosol)

8. L-glutamate-semialdehyde: NADP+ (rxn06591), EC 1.2.1.70
   NADPH + H+ + L-Glutamyl-tRNA-Glu ⇌ NADP + L-Glutamate1-semialdehyde + tRNA-Glu  (cytosol)

9. L-Glutamate:tRNA(Glu) ligase (AMP-forming) (rxn06937), EC 6.1.1.17, 6.1.1.24
   ATP + L-Glutamate + H+ + tRNA-Glu → PPi + AMP + L-Glutamyl-tRNA-Glu  (cytosol)

10. alpha-ribazole 5-phosphate phosphatase (rxn03150), EC 3.1.3.73
   H2O + alpha-Ribazole 5'-phosphate → Phosphate + H+ + alpha-Ribazole  (cytosol)

11. Adenosylcobalamin 5'-phosphate synthase (rxn03538), EC 2.7.8.26
   alpha-Ribazole + Adenosylcobinamide-GDP ⇌ GMP + Calomide  (cytosol)

12. cob(I)alamin adenosyltransferase (rxn08194), EC 2.5.1.17
   ATP + Cbl ⇌ Calomide + Triphosphate  (cytosol)

13. ATP:cob(I)yrinic acid-a,c-diamide Cobeta-adenosyltransferase (rxn03535), EC 2.5.1.17
   Triphosphate + Adenosyl cobyrinate diamide → ATP + Cob(I)yrinate diamide  (cytosol)

14. ATP:cobinamide Cobeta-adenosyltransferase (rxn05029), EC 2.5.1.17
   Triphosphate + Adenosyl cobinamide → ATP + Cobinamide  (cytosol)

15. Uroporphyrinogen I carboxy-lyase (rxn03384), EC 4.1.1.37
   4 H+ + UroporphyrinogenI ⇌ 4 CO2 + CoproporphyrinogenI  (cytosol)

16. Adenosyl cobinamide kinase (rxn03536), EC 2.7.1.156
   ADP + H+ + Adenosyl cobinamide phosphate → ATP + Adenosyl cobinamide  (cytosol)

17. Adenosyl cobinamide phosphate guanyltransferase (rxn03537), EC 2.7.7.62
   GTP + H+ + Adenosyl cobinamide phosphate ⇌ PPi + Adenosylcobinamide-GDP  (cytosol)

18. sirohydrochlorin cobalt-lyase (rxn04045), EC 4.99.1.3
   Cobalt-precorrin 2 → 2 H+ + Co2+ + Sirohydrochlorin  (cytosol)

19. rxn04413, EC 2.7.1.156
   GDP + H+ + Adenosyl cobinamide phosphate → GTP + Adenosyl cobinamide  (cytosol)

20. S-Adenosyl-L-methionine:precorrin-3B C17-methyltransferase (rxn03513), EC 2.1.1.131
   S-Adenosyl-L-methionine + Precorrin 3B ⇌ S-Adenosyl-homocysteine + 2 H+ + Precorrin 4  (cytosol)

21. precorrin-3B C17-methyltransferase (rxn04047), EC 2.1.1.131
   S-Adenosyl-L-methionine + Cobalt-precorrin 3 ⇌ S-Adenosyl-homocysteine + H+ + Cobalt-precorrin 4  (cytosol)

22. rxn07589, EC 2.1.1.196
   CO2 + S-Adenosyl-homocysteine + Cobalt-precorrin 8 → S-Adenosyl-L-methionine + Cobalt-precorrin 7  (cytosol)